Ether lipid metabolism - Altererythrobacter sp. B11
KEGG pathway alb00565
Organism: Altererythrobacter sp. B11 (Prokaryotes > Bacteria > Alphaproteobacteria > Altererythrobacter)
Genes are placed on KEGG's reference pathway by orthology. The organism may not use every step.
Class: Metabolism > Lipid metabolism

## Reactions
* O-1-Alk-1-enyl-2-acyl-sn-glycero-3-phosphoethanolamine => 1-(1-Alkenyl)-sn-glycero-3-phosphoethanolamine. O-1-Alk-1-enyl-2-acyl-sn-glycero-3-phosphoethanolamine + H2O <=> 1-(1-Alkenyl)-sn-glycero-3-phosphoethanolamine + Carboxylate (R07379, EC 3.1.1.4). Catalysed by phospholipase A1/A2: AEB_P2585.
* O-1-Alk-1-enyl-2-acyl-sn-glycero-3-phosphoethanolamine => 1-Alkenyl-2-acylglycerol. O-1-Alk-1-enyl-2-acyl-sn-glycero-3-phosphoethanolamine + H2O <=> 1-Alkenyl-2-acylglycerol + Ethanolamine phosphate (R07381, EC 3.1.4.3). Catalysed by phospholipase C: AEB_P1101.
* 1-Radyl-2-acyl-sn-glycero-3-phosphocholine => 1-Organyl-2-lyso-sn-glycero-3-phosphocholine. 1-Radyl-2-acyl-sn-glycero-3-phosphocholine + H2O <=> 1-Organyl-2-lyso-sn-glycero-3-phosphocholine + Carboxylate (R07387, EC 3.1.1.4). Catalysed by phospholipase A1/A2: AEB_P2585.
